A KEGG organism pathway
Organism: Rhizorhabdus dicambivorans (Prokaryotes > Bacteria > Alphaproteobacteria > Rhizorhabdus)
Genes are placed on KEGG's reference pathway by orthology. The organism may not use every step.

## Reactions
L-Glutamate => L-Glutamyl 5-phosphate. ATP + L-Glutamate <=> ADP + L-Glutamyl 5-phosphate (R00239, EC 2.7.2.11). Catalysed by glutamate 5-kinase: CMV14_21445.
L-Glutamyl 5-phosphate => L-Glutamate 5-semialdehyde. L-Glutamate 5-semialdehyde + Orthophosphate + NADP+ <=> L-Glutamyl 5-phosphate + NADPH + H+ (R03313, EC 1.2.1.41). Catalysed by glutamate-5-semialdehyde dehydrogenase: CMV14_22025.

Name of this pathway: Carbapenem biosynthesis - Rhizorhabdus dicambivorans
KEGG pathway rdi00332
Class: Metabolism > Biosynthesis of other secondary metabolites
